Organism: Triticum aestivum
Source: MapMan bin assignment (PLAZA 5.0)

Genes assigned to this bin (3):
- LOC123071003 (protein ULTRAPETALA 1)
- LOC123079378 (protein ULTRAPETALA 1)
- LOC123062248 (protein ULTRAPETALA 1)

MapMan bin: RNA biosynthesis > transcriptional regulation > transcription factor (ULT)
Identifier: 15.5.42
Parent bin: RNA biosynthesis > transcriptional regulation
